Organism: Cellulomonas fimi. Proteins placed by automatic annotation (unreviewed entries).

Member: cytochrome-c oxidase (EC 7.1.1.9). Genes: ctaD (HIR71_03780, A0A7Y0LWG8)
  4 Fe(II)-[cytochrome c] + O2 + 8 H(+)(in) = 4 Fe(III)-[cytochrome c] + 2 H2O + 4 H(+)(out) [RHEA:11436]

Pathway: oxidative phosphorylation (energy metabolism) in Cellulomonas fimi.
